Translation factors in Niabella soli DSM 19437

Genome GCF_000243115.2 (Bacteroidota); 12 of 21 orthologous groups present.

- SUI1, Translation initiation factor 1 (eIF-1/SUI1) (COG0023): NIASO_RS17960 (WP_008588333.1, 114 aa)
- TufA, Translation elongation factor EF-Tu, a GTPase (COG0050): NIASO_RS10285 (WP_008585570.1, 395 aa)
- Pth, Peptidyl-tRNA hydrolase (COG0193; EC 3.1.1.29): NIASO_RS02915 (WP_008583626.1, 191 aa)
  an N-acyl-L-alpha-aminoacyl-tRNA + H2O = an N-acyl-L-amino acid + a tRNA + H(+)
- PrfA, Protein chain release factor RF1 (COG0216): NIASO_RS16790 (WP_008587882.1, 354 aa)
- Efp, Translation elongation factor P (EF-P)/translation initiation factor 5A (eIF-5A) (COG0231): NIASO_RS18220 (WP_008588429.1, 188 aa)
- Tsf, Translation elongation factor EF-Ts (COG0264): NIASO_RS12790 (WP_008586420.1, 278 aa)
- InfC, Translation initiation factor IF-3 (COG0290): NIASO_RS01975 (WP_008583953.1, 205 aa)
- InfA, Translation initiation factor IF-1 (COG0361): NIASO_RS11400 (WP_008585925.1, 73 aa)
- FusA, Translation elongation factor EF-G, a GTPase (COG0480): NIASO_RS01290 (WP_025298603.1, 715 aa)
- InfB, Translation initiation factor IF-2, a GTPase (COG0532): NIASO_RS16515 (WP_008587774.1, 966 aa)
- PrfB, Protein chain release factor PrfB (COG1186): NIASO_RS08750 (WP_157547217.1, 362 aa), NIASO_RS10875 (WP_008585758.1, 133 aa)
- PrfC, Peptide chain release factor RF-3 (COG4108): NIASO_RS03455 (WP_008583469.1, 530 aa)
Not found in this genome: SUI2 (COG1093), GCD2 (COG1184), eRF1 (COG1503), GCD7 (COG1601), TIF6 (COG1976), EFB1 (COG2092), SelB (COG3276), TEF1 (COG5256), GCD11 (COG5257)
